Organism: Thermomonospora echinospora. Proteins placed by automatic annotation (unreviewed entries).

Sub-pathway: L-glutamate 5-semialdehyde from L-glutamate
Step 1 of 2: glutamate 5-kinase (EC 2.7.2.11). Genes: proB (SAMN04489712_12012, A0A1H6DNL5)
  L-glutamate + ATP = L-glutamyl 5-phosphate + ADP [RHEA:14877]
Step 2 of 2: glutamate-5-semialdehyde dehydrogenase (EC 1.2.1.41). Genes: proA (SAMN04489712_12011, A0A1H6DQ79)
  L-glutamate 5-semialdehyde + phosphate + NADP(+) = L-glutamyl 5-phosphate + NADPH + H(+) [RHEA:19541]

Sub-pathway: L-proline from L-glutamate 5-semialdehyde
Step 1 of 1: pyrroline-5-carboxylate reductase (EC 1.5.1.2). Genes: proC (SAMN04489712_104248, A0A1H5YXK5)
  L-proline + NADP(+) = (S)-1-pyrroline-5-carboxylate + NADPH + 2 H(+) [RHEA:14109]
  L-proline + NAD(+) = (S)-1-pyrroline-5-carboxylate + NADH + 2 H(+) [RHEA:14105]

Not placed at a step:
Other members. Genes: SAMN04489712_105166 (A0A1H6A493)

Pathway: L-proline biosynthesis (amino-acid biosynthesis) in Thermomonospora echinospora.
